Pathway: Ubiquinone and other terpenoid-quinone biosynthesis - Corylus avellana (European hazelnut)
KEGG pathway cave00130
Organism: Corylus avellana (European hazelnut) (Eukaryotes > Plants > Eudicots > Birch family)
Derived from the reference map by orthology, which does not show that the pathway is active here.
Class: Metabolism > Metabolism of cofactors and vitamins

Ubiquinone (UQ), also called coenzyme Q, and plastoquinone (PQ) are electron carriers in oxidative phosphorylation and photosynthesis, respectively. The quinoid nucleus of ubiquinone is derived from the shikimate pathway; 4-hydroxybenzoate is directly formed from chorismate in bacteria, while it can be formed from either chorismate or tyrosine in yeast. The following biosynthesis of terpenoid moiety involves reactions of prenylation, decarboxylation, and three hydroxylations alternating with three methylations. The order of these reactions are somewhat different between bacteria and yeast. Phylloquinone (vitamin K1), menaquinone (vitamin K2), and tocopherol (vitamin E) are fat-soluble vitamins. Phylloquinone is a compound present in all photosynthetic plants serving as a cofactor for photosystem I-mediated electron transport. Menaquinone is an obligatory component of the electron-transfer pathway in bacteria.

Tocopherol/tocotorienol biosynthesis, homogentisate + phytyl/geranylgeranyl-PP => tocopherol/tocotorienol (module M00112, complete in this genome):
Step 1: Phytyl diphosphate + Homogentisate => 2-Methyl-6-phytylquinol. Phytyl diphosphate + Homogentisate <=> 2-Methyl-6-phytylquinol + Diphosphate + CO2 (R07500, EC 2.5.1.115). Catalysed by homogentisate phytyltransferase / homogentisate geranylgeranyltransferase: HPT1 (132190167), 132190365.
Step 2: 2-Methyl-6-phytylquinol => 2,3-Dimethyl-5-phytylquinol. 2-Methyl-6-phytylquinol + S-Adenosyl-L-methionine <=> 2,3-Dimethyl-5-phytylquinol + S-Adenosyl-L-homocysteine (R07501, EC 2.1.1.295). Catalysed by MPBQ/MSBQ methyltransferase: 132177490, APG1 (132170894).
Step 3: 2,3-Dimethyl-5-phytylquinol <=> gamma-Tocopherol (R07502, EC 5.5.1.24). Catalysed by tocopherol cyclase: 132189356, 132190937.
Step 4: gamma-Tocopherol => alpha-Tocopherol. S-Adenosyl-L-methionine + gamma-Tocopherol <=> S-Adenosyl-L-homocysteine + alpha-Tocopherol (R07236, EC 2.1.1.95). Catalysed by tocopherol O-methyltransferase: 132167650, G-TMT (132182424).
Step 5: From the product of step 1: 2-Methyl-6-phytylquinol <=> delta-Tocopherol (R07503, EC 5.5.1.24). Catalysed by tocopherol cyclase: 132189356, 132190937.
Step 6: delta-Tocopherol => beta-Tocopherol. delta-Tocopherol + S-Adenosyl-L-methionine <=> beta-Tocopherol + S-Adenosyl-L-homocysteine (R07504, EC 2.1.1.95). Catalysed by tocopherol O-methyltransferase: 132167650, G-TMT.
Step 7: From the substrate of step 1: Geranylgeranyl diphosphate + Homogentisate => 6-Geranylgeranyl-2-methylbenzene-1,4-diol. Geranylgeranyl diphosphate + Homogentisate <=> Diphosphate + 6-Geranylgeranyl-2-methylbenzene-1,4-diol + CO2 (R10708, EC 2.5.1.116). Catalysed by homogentisate phytyltransferase / homogentisate geranylgeranyltransferase: HPT1, 132190365.
Step 8: 6-Geranylgeranyl-2-methylbenzene-1,4-diol => 6-Geranylgeranyl-2,3-dimethylbenzene-1,4-diol. S-Adenosyl-L-methionine + 6-Geranylgeranyl-2-methylbenzene-1,4-diol <=> S-Adenosyl-L-homocysteine + 6-Geranylgeranyl-2,3-dimethylbenzene-1,4-diol (R10710, EC 2.1.1.295). Catalysed by MPBQ/MSBQ methyltransferase: 132177490, APG1.
Step 9: 6-Geranylgeranyl-2,3-dimethylbenzene-1,4-diol => gamma-Tocotrienol. gamma-Tocotrienol <=> 6-Geranylgeranyl-2,3-dimethylbenzene-1,4-diol (R10624, EC 5.5.1.24). Catalysed by tocopherol cyclase: 132189356, 132190937.
Step 10: gamma-Tocotrienol => alpha-Tocotrienol. S-Adenosyl-L-methionine + gamma-Tocotrienol <=> S-Adenosyl-L-homocysteine + alpha-Tocotrienol (R10491, EC 2.1.1.95). Catalysed by tocopherol O-methyltransferase: 132167650, G-TMT.
Step 11: From the product of step 7: 6-Geranylgeranyl-2-methylbenzene-1,4-diol => delta-Tocotrienol. delta-Tocotrienol <=> 6-Geranylgeranyl-2-methylbenzene-1,4-diol (R10623, EC 5.5.1.24). Catalysed by tocopherol cyclase: 132189356, 132190937.
Step 12: delta-Tocotrienol => beta-Tocotrienol. S-Adenosyl-L-methionine + delta-Tocotrienol <=> S-Adenosyl-L-homocysteine + beta-Tocotrienol (R10492, EC 2.1.1.95). Catalysed by tocopherol O-methyltransferase: 132167650, G-TMT.

Phylloquinone biosynthesis, chorismate (+ phytyl-PP) => phylloquinol (module M00932, complete in this genome):
Step 1: Chorismate <=> Isochorismate (R01717, EC 5.4.4.2). Catalysed by menaquinone-specific isochorismate synthase: 132176569; isochorismate synthase / 2-succinyl-5-enolpyruvyl-6-hydroxy-3-cyclohexene-1-carboxylate synthase / 2-succinyl-6-hydroxy-2,4-cyclohexadiene-1-carboxylate synthase / o-succinylbenzoate synthase: PHYLLO (132177446).
Step 2: Isochorismate => 2-Succinyl-5-enolpyruvyl-6-hydroxy-3-cyclohexene-1-carboxylate. Isochorismate + 2-Oxoglutarate <=> 2-Succinyl-5-enolpyruvyl-6-hydroxy-3-cyclohexene-1-carboxylate + CO2 (R08165, EC 2.2.1.9). Catalysed by isochorismate synthase / 2-succinyl-5-enolpyruvyl-6-hydroxy-3-cyclohexene-1-carboxylate synthase / 2-succinyl-6-hydroxy-2,4-cyclohexadiene-1-carboxylate synthase / o-succinylbenzoate synthase: PHYLLO.
Step 3: 2-Succinyl-5-enolpyruvyl-6-hydroxy-3-cyclohexene-1-carboxylate => (1R,6R)-6-Hydroxy-2-succinylcyclohexa-2,4-diene-1-carboxylate. 2-Succinyl-5-enolpyruvyl-6-hydroxy-3-cyclohexene-1-carboxylate <=> (1R,6R)-6-Hydroxy-2-succinylcyclohexa-2,4-diene-1-carboxylate + Pyruvate (R08166, EC 4.2.99.20). Catalysed by isochorismate synthase / 2-succinyl-5-enolpyruvyl-6-hydroxy-3-cyclohexene-1-carboxylate synthase / 2-succinyl-6-hydroxy-2,4-cyclohexadiene-1-carboxylate synthase / o-succinylbenzoate synthase: PHYLLO.
Step 4: (1R,6R)-6-Hydroxy-2-succinylcyclohexa-2,4-diene-1-carboxylate => 2-Succinylbenzoate. 2-Succinylbenzoate + H2O <=> (1R,6R)-6-Hydroxy-2-succinylcyclohexa-2,4-diene-1-carboxylate (R04031, EC 4.2.1.113). Catalysed by isochorismate synthase / 2-succinyl-5-enolpyruvyl-6-hydroxy-3-cyclohexene-1-carboxylate synthase / 2-succinyl-6-hydroxy-2,4-cyclohexadiene-1-carboxylate synthase / o-succinylbenzoate synthase: PHYLLO.
Step 5: 2-Succinylbenzoate => 2-Succinylbenzoyl-CoA. ATP + 2-Succinylbenzoate + CoA <=> AMP + Diphosphate + 2-Succinylbenzoyl-CoA (R04030, EC 6.2.1.26). Catalysed by o-succinylbenzoate---CoA ligase: 132169559, AAE14 (132171611).
Step 6: 2-Succinylbenzoyl-CoA <=> 1,4-Dihydroxy-2-naphthoyl-CoA. 2-Succinylbenzoyl-CoA <=> 1,4-Dihydroxy-2-naphthoyl-CoA + H2O (R07263, EC 4.1.3.36). Catalysed by naphthoate synthase: ECHID (132177569).
Step 7: 1,4-Dihydroxy-2-naphthoyl-CoA => 1,4-Dihydroxy-2-naphthoate. 1,4-Dihydroxy-2-naphthoyl-CoA + H2O <=> 1,4-Dihydroxy-2-naphthoate + CoA (R07262, EC 3.1.2.28). Catalysed by 1,4-dihydroxy-2-naphthoyl-CoA hydrolase: DHNAT1 (132179064).
Step 8: 1,4-Dihydroxy-2-naphthoate => 2-Carboxy-1,4-naphthoquinone. Reaction R12254. No gene is listed for this step.
Step 9: 2-Carboxy-1,4-naphthoquinone + Phytyl diphosphate => 2-Phytyl-1,4-naphthoquinone. Phytyl diphosphate + 2-Carboxy-1,4-naphthoquinone <=> 2-Phytyl-1,4-naphthoquinone + Diphosphate + CO2 (R12255, EC 2.5.1.130). Catalysed by 2-carboxy-1,4-naphthoquinone phytyltransferase: ABC4 (132178989).
Step 10: 2-Phytyl-1,4-naphthoquinone => Demethylphylloquinol. 2-Phytyl-1,4-naphthoquinone + NADPH + H+ <=> Demethylphylloquinol + NADP+ (R11061, EC 1.6.5.12). Catalysed by demethylphylloquinone reductase: NDC1 (132165495).
Step 11: Demethylphylloquinol => Phylloquinol. Demethylphylloquinol + S-Adenosyl-L-methionine <=> Phylloquinol + S-Adenosyl-L-homocysteine (R04994, EC 2.1.1.329). Catalysed by demethylphylloquinol methyltransferase: MENG (132178582).

Plastoquinone biosynthesis, homogentisate + solanesyl-PP => plastoquinol (module M00933, complete in this genome):
Step 1: Homogentisate + all-trans-Nonaprenyl diphosphate => 2-Methyl-6-solanyl-1,4-benzoquinol. Homogentisate + all-trans-Nonaprenyl diphosphate <=> 2-Methyl-6-solanyl-1,4-benzoquinol + Diphosphate + CO2 (R08782, EC 2.5.1.117). Catalysed by homogentisate solanesyltransferase: 132192030, 132192050.
Step 2: 2-Methyl-6-solanyl-1,4-benzoquinol => Plastoquinol-9. S-Adenosyl-L-methionine + 2-Methyl-6-solanyl-1,4-benzoquinol <=> S-Adenosyl-L-homocysteine + Plastoquinol-9 (R10709, EC 2.1.1.295). Catalysed by MPBQ/MSBQ methyltransferase: 132177490, APG1.

Ubiquinone biosynthesis, eukaryotes, 4-hydroxybenzoate + polyprenyl-PP => ubiquinone (module M00128, partly present):
Step 1: 4-Hydroxybenzoate + all-trans-Polyprenyl diphosphate => 4-Hydroxy-3-polyprenylbenzoate. all-trans-Polyprenyl diphosphate + 4-Hydroxybenzoate <=> 4-Hydroxy-3-polyprenylbenzoate + Diphosphate (R05000, EC 2.5.1.39). Catalysed by 4-hydroxybenzoate polyprenyltransferase: PPT1 (132179984).
Step 2: 4-Hydroxy-3-polyprenylbenzoate => 3,4-Dihydroxy-5-polyprenylbenzoate. 4-Hydroxy-3-polyprenylbenzoate + 2 Reduced [2Fe-2S] ferredoxin + Oxygen + 2 H+ <=> 3,4-Dihydroxy-5-polyprenylbenzoate + 2 Oxidized [2Fe-2S] ferredoxin + H2O (R08770, EC 1.14.15.45). Catalysed by 4-hydroxy-3-polyprenylbenzoate 5-hydroxylase / 2-methoxy-6-polyprenylphenol 4-hydroxylase: 132179199.
Step 3: 3,4-Dihydroxy-5-polyprenylbenzoate => 3-Methoxy-4-hydroxy-5-polyprenylbenzoate. 3,4-Dihydroxy-5-polyprenylbenzoate + S-Adenosyl-L-methionine <=> 3-Methoxy-4-hydroxy-5-polyprenylbenzoate + S-Adenosyl-L-homocysteine (R08771, EC 2.1.1.114). Catalysed by polyprenyldihydroxybenzoate methyltransferase / 3-demethylubiquinol 3-O-methyltransferase: COQ3 (132180940).
Step 4: 3-Methoxy-4-hydroxy-5-polyprenylbenzoate => 2-Polyprenyl-6-methoxyphenol. 3-Methoxy-4-hydroxy-5-polyprenylbenzoate <=> 2-Polyprenyl-6-methoxyphenol + CO2 (R08772, EC 4.1.1.130). Catalysed by 4-hydroxy-3-methoxy-5-polyprenylbenzoate decarboxylase: 132179198.
Step 5: 2-Polyprenyl-6-methoxyphenol => 2-Methoxy-6-all-trans-polyprenyl-1,4-benzoquinol. 2-Polyprenyl-6-methoxyphenol + 2 Reduced [2Fe-2S] ferredoxin + Oxygen + 2 H+ <=> 2-Methoxy-6-all-trans-polyprenyl-1,4-benzoquinol + 2 Oxidized [2Fe-2S] ferredoxin + H2O (R13426, EC 1.14.15.46). Catalysed by 4-hydroxy-3-polyprenylbenzoate 5-hydroxylase / 2-methoxy-6-polyprenylphenol 4-hydroxylase: 132179199.
Step 6: 2-Methoxy-6-all-trans-polyprenyl-1,4-benzoquinol => 5-Methoxy-2-methyl-3-(all-trans-polyprenyl)benzene-1,4-diol. S-Adenosyl-L-methionine + 2-Methoxy-6-all-trans-polyprenyl-1,4-benzoquinol <=> S-Adenosyl-L-homocysteine + 5-Methoxy-2-methyl-3-(all-trans-polyprenyl)benzene-1,4-diol (R09737, EC 2.1.1.201). Catalysed by 2-methoxy-6-polyprenyl-1,4-benzoquinol methylase: 132181269.
Step 7: 5-Methoxy-2-methyl-3-(all-trans-polyprenyl)benzene-1,4-diol <=> 2-Polyprenyl-3-methyl-6-methoxy-1,4-benzoquinone. Reaction R13456. No gene is listed for this step.
Step 8: 2-Polyprenyl-3-methyl-6-methoxy-1,4-benzoquinone => 2-Polyprenyl-3-methyl-5-hydroxy-6-methoxy-1,4-benzoquinone. Reaction R13408. No gene is listed for this step.
Step 9: 2-Polyprenyl-3-methyl-5-hydroxy-6-methoxy-1,4-benzoquinone <=> Ubiquinone. 2-Polyprenyl-3-methyl-5-hydroxy-6-methoxy-1,4-benzoquinone + S-Adenosyl-L-methionine <=> Ubiquinone + S-Adenosyl-L-homocysteine (R08781, EC 2.1.1.64). Catalysed by polyprenyldihydroxybenzoate methyltransferase / 3-demethylubiquinol 3-O-methyltransferase: COQ3.

Further reactions:
Phylloquinone => Phylloquinol. Phylloquinone + NADH + H+ <=> Phylloquinol + NAD+ (R03816, EC 1.6.5.2). Catalysed by NAD(P)H dehydrogenase (quinone): 132164215, 132188825, 132171241, 132183636, FQR1 (132175041).
Menaquinone => Menaquinol. Menaquinone + H+ + NADH <=> Menaquinol + NAD+ (R02964, EC 1.6.5.2). Catalysed by NAD(P)H dehydrogenase (quinone): 132164215, 132188825, 132171241, 132183636, FQR1.
L-Tyrosine => 3-(4-Hydroxyphenyl)pyruvate. L-Tyrosine + 2-Oxoglutarate <=> 3-(4-Hydroxyphenyl)pyruvate + L-Glutamate (R00734, EC 2.6.1.5). Catalysed by tyrosine aminotransferase: TAT7 (132175586), 132180545, 132180547, 132181414, 132181756, 132182777.
3-(4-Hydroxyphenyl)pyruvate => Homogentisate. 3-(4-Hydroxyphenyl)pyruvate + Oxygen <=> Homogentisate + CO2 (R02521, EC 1.13.11.27). Catalysed by 4-hydroxyphenylpyruvate dioxygenase: PDS1 (132180994).
3-(4-Hydroxyphenyl)pyruvate => (R)-3-(4-Hydroxyphenyl)lactate. (R)-3-(4-Hydroxyphenyl)lactate + NAD+ <=> 3-(4-Hydroxyphenyl)pyruvate + NADH + H+ (R03337, EC 1.1.1.237). Catalysed by hydroxyphenylpyruvate reductase: 132187251.
4-Coumarate => p-Coumaroyl-CoA. ATP + 4-Coumarate + CoA <=> AMP + Diphosphate + p-Coumaroyl-CoA (R01616, EC 6.2.1.12). Catalysed by 4-coumarate--CoA ligase: 132187375, 132163554, 132164115, 132190399, ACOS5 (132179858), 132179872, 132192141, 132182480, 132183285, 132173726, 132161734, 132162368, 132174901.
3-(4-Hydroxyphenyl)pyruvate => (R)-3-(4-Hydroxyphenyl)lactate. (R)-3-(4-Hydroxyphenyl)lactate + NADP+ <=> 3-(4-Hydroxyphenyl)pyruvate + NADPH + H+ (R03339, EC 1.1.1.237). Catalysed by hydroxyphenylpyruvate reductase: 132187251.
2-Hexaprenyl-3-methyl-5-hydroxy-6-methoxy-1,4-benzoquinone => Ubiquinone. 2-Hexaprenyl-3-methyl-5-hydroxy-6-methoxy-1,4-benzoquinone + S-Adenosyl-L-methionine <=> Ubiquinone-6 + S-Adenosyl-L-homocysteine (R02175, EC 2.1.1.64). Catalysed by polyprenyldihydroxybenzoate methyltransferase / 3-demethylubiquinol 3-O-methyltransferase: COQ3.
trans-Cinnamate => 4-Coumarate. trans-Cinnamate + [Reduced NADPH---hemoprotein reductase] + Oxygen <=> 4-Coumarate + [Oxidized NADPH---hemoprotein reductase] + H2O (R02253, EC 1.14.14.91). Catalysed by trans-cinnamate 4-monooxygenase: 132163882, C4H (132189081), 132184522, 132185446.
S-Adenosyl-L-methionine + 3-Demethylubiquinone-9 <=> S-Adenosyl-L-homocysteine + Ubiquinone-9 (R07235, EC 2.1.1.64). Catalysed by polyprenyldihydroxybenzoate methyltransferase / 3-demethylubiquinol 3-O-methyltransferase: COQ3.
2-Polyprenyl-6-methoxyphenol + Oxygen <=> 2-Polyprenyl-6-methoxy-1,4-benzoquinone + H2O (R08773, EC 1.14.13.-). Catalysed by 4-hydroxy-3-polyprenylbenzoate 5-hydroxylase / 2-methoxy-6-polyprenylphenol 4-hydroxylase: 132179199.
2-Polyprenyl-6-methoxy-1,4-benzoquinone + S-Adenosyl-L-methionine <=> 2-Polyprenyl-3-methyl-6-methoxy-1,4-benzoquinone + S-Adenosyl-L-homocysteine (R08774). Catalysed by 2-methoxy-6-polyprenyl-1,4-benzoquinol methylase: 132181269.

Modules complete in this genome:
Tocopherol/tocotorienol biosynthesis, homogentisate + phytyl/geranylgeranyl-PP => tocopherol/tocotorienol (M00112)
Phylloquinone biosynthesis, chorismate (+ phytyl-PP) => phylloquinol (M00932)
Plastoquinone biosynthesis, homogentisate + solanesyl-PP => plastoquinol (M00933)
